Organism: Marchantia polymorpha
Source: MapMan bin assignment (MapMan store resource 538)

Genes assigned to this bin (3):
- mapoly0009s0106
- mapoly0068s0069
- mapoly0560s0001

MapMan bin: External stimuli response > pathogen > pattern-triggered immunity (PTI) network > bacterial elicitor response > FLS2-BAK1 flagellin receptor complex > co-receptor kinase component (BAK1)
Identifier: 26.9.1.1.1.2
Parent bin: External stimuli response > pathogen > pattern-triggered immunity (PTI) network > bacterial elicitor response > FLS2-BAK1 flagellin receptor complex
